A KEGG organism pathway
Organism: Thalassomonas viridans (Prokaryotes > Bacteria > other Gammaproteobacteria > Thalassomonas)
Projected from a reference pathway through KEGG orthologs, so not all of it need apply to this organism.

Reaction sequence 1:
1) L-Tryptophan => L-Formylkynurenine. L-Tryptophan + Oxygen <=> L-Formylkynurenine (R00678, EC 1.13.11.11). Catalysed by tryptophan 2,3-dioxygenase: kynA (SG34_018550).
2) L-Formylkynurenine => L-Kynurenine. L-Formylkynurenine + H2O <=> Formate + L-Kynurenine (R01959, EC 3.5.1.9). Catalysed by arylformamidase: SG34_029725.
3) L-Kynurenine => 3-Hydroxy-L-kynurenine. L-Kynurenine + Oxygen + NADPH + H+ <=> 3-Hydroxy-L-kynurenine + NADP+ + H2O (R01960, EC 1.14.13.9). Catalysed by kynurenine 3-monooxygenase: SG34_018555.
4) 3-Hydroxy-L-kynurenine => 3-Hydroxyanthranilate. 3-Hydroxy-L-kynurenine + H2O <=> 3-Hydroxyanthranilate + L-Alanine (R02668, EC 3.7.1.3). Catalysed by kynureninase: kynU (SG34_018560).
5) 3-Hydroxyanthranilate => 2-Amino-3-carboxymuconate semialdehyde. 3-Hydroxyanthranilate + Oxygen <=> 2-Amino-3-carboxymuconate semialdehyde (R02665, EC 1.13.11.6). Catalysed by 3-hydroxyanthranilate 3,4-dioxygenase: SG34_018570.
6) 2-Amino-3-carboxymuconate semialdehyde => 2-Aminomuconate semialdehyde. 2-Amino-3-carboxymuconate semialdehyde <=> 2-Aminomuconate semialdehyde + CO2 (R04323, EC 4.1.1.45). Catalysed by aminocarboxymuconate-semialdehyde decarboxylase: SG34_018565.
7) 2-Aminomuconate semialdehyde => 2-Aminomuconate. 2-Aminomuconate semialdehyde + NAD+ + H2O <=> 2-Aminomuconate + H+ + NADH (R03889, EC 1.2.1.32). Catalysed by aminomuconate-semialdehyde/2-hydroxymuconate-6-semialdehyde dehydrogenase: SG34_018580.

Further reactions:
  3-Hydroxyanthranilate => Cinnavalininate. 2 3-Hydroxyanthranilate + 4 Oxygen <=> Cinnavalininate + 2 Superoxide + 2 Hydrogen peroxide + 2 H+ (R02670, EC 1.11.1.21). Catalysed by catalase-peroxidase: katG (SG34_008490), katG (SG34_026715).
  (Indol-3-yl)acetamide => Indole-3-acetate. (Indol-3-yl)acetamide + H2O <=> Indole-3-acetate + Ammonia (R03096, EC 3.5.1.4). Catalysed by amidase: SG34_030860.
  L-Formylkynurenine => Formylanthranilate. L-Formylkynurenine + H2O <=> Formylanthranilate + L-Alanine (R03936, EC 3.7.1.3). Catalysed by kynureninase: kynU.
  Formylanthranilate => Anthranilate. Formylanthranilate + H2O <=> Formate + Anthranilate (R00988, EC 3.5.1.9). Catalysed by arylformamidase: SG34_029725.
  L-Kynurenine => Anthranilate. L-Kynurenine + H2O <=> Anthranilate + L-Alanine (R00987, EC 3.7.1.3). Catalysed by kynureninase: kynU.
  3-Hydroxykynurenamine => 4,8-Dihydroxyquinoline. 3-Hydroxykynurenamine + Oxygen <=> 4,8-Dihydroxyquinoline + Ammonia + Hydrogen peroxide (R04907, EC 1.4.3.4). Catalysed by monoamine oxidase: SG34_011520.
  2-Oxoadipate => Glutaryl-CoA. 2-Oxoadipate + CoA + NAD+ <=> Glutaryl-CoA + CO2 + NADH + H+ (R01933, EC 1.2.1.-). Catalysed by dihydrolipoyl dehydrogenase: lpdA (SG34_003750), SG34_020770; 2-oxoglutarate dehydrogenase E2 component (dihydrolipoamide succinyltransferase): odhB (SG34_009260).
  Glutaryl-CoA => Crotonoyl-CoA. Glutaryl-CoA + Electron-transferring flavoprotein <=> Crotonoyl-CoA + Reduced electron-transferring flavoprotein + CO2 (R02488, EC 1.3.8.6). Catalysed by glutaryl-CoA dehydrogenase: SG34_003410.
  Crotonoyl-CoA => (S)-3-Hydroxybutanoyl-CoA. (S)-3-Hydroxybutanoyl-CoA <=> Crotonoyl-CoA + H2O (R03026, EC 4.2.1.17). Catalysed by 3-hydroxyacyl-CoA dehydrogenase / enoyl-CoA hydratase / 3-hydroxybutyryl-CoA epimerase: SG34_020085, fadJ (SG34_021385); 3-hydroxyacyl-CoA dehydrogenase / enoyl-CoA hydratase / 3-hydroxybutyryl-CoA epimerase / enoyl-CoA isomerase: fadB (SG34_025200).
  (S)-3-Hydroxybutanoyl-CoA => Acetoacetyl-CoA. (S)-3-Hydroxybutanoyl-CoA + NAD+ <=> Acetoacetyl-CoA + NADH + H+ (R01975, EC 1.1.1.35). Catalysed by 3-hydroxyacyl-CoA dehydrogenase / enoyl-CoA hydratase / 3-hydroxybutyryl-CoA epimerase: SG34_020085, fadJ; 3-hydroxyacyl-CoA dehydrogenase / enoyl-CoA hydratase / 3-hydroxybutyryl-CoA epimerase / enoyl-CoA isomerase: fadB.
  Acetoacetyl-CoA => Acetyl-CoA. 2 Acetyl-CoA <=> CoA + Acetoacetyl-CoA (R00238, EC 2.3.1.9). Catalysed by acetyl-CoA C-acetyltransferase: SG34_011690, SG34_020090.
  2-Aminomuconate => gamma-Oxalocrotonate. 2-Aminomuconate + H2O <=> gamma-Oxalocrotonate + Ammonia (R03887, EC 3.5.99.5). Catalysed by 2-aminomuconate deaminase: SG34_018575.
  5-Hydroxy-N-formylkynurenine => 5-Hydroxykynurenine. 5-Hydroxy-N-formylkynurenine + H2O <=> 5-Hydroxykynurenine + Formate (R04911, EC 3.5.1.9). Catalysed by arylformamidase: SG34_029725.
  5-Hydroxykynurenamine => 4,6-Dihydroxyquinoline. 5-Hydroxykynurenamine + H2O + Oxygen <=> 4,6-Dihydroxyquinoline + Ammonia + Hydrogen peroxide + H2O (R04908, EC 1.4.3.4). Catalysed by monoamine oxidase: SG34_011520.
  Serotonin => 5-Hydroxyindoleacetaldehyde. Serotonin + H2O + Oxygen <=> 5-Hydroxyindoleacetaldehyde + Ammonia + Hydrogen peroxide (R02908, EC 1.4.3.4). Catalysed by monoamine oxidase: SG34_011520.
  Tryptamine => Indole-3-acetaldehyde. Tryptamine + H2O + Oxygen <=> Indole-3-acetaldehyde + Ammonia + Hydrogen peroxide (R02173, EC 1.4.3.4). Catalysed by monoamine oxidase: SG34_011520.

The pathway described above: Tryptophan metabolism - Thalassomonas viridans
KEGG pathway tvd00380
Class: Metabolism > Amino acid metabolism

Modules complete in this genome:
  Tryptophan metabolism, tryptophan => kynurenine => 2-aminomuconate (M00038)
  NAD biosynthesis, tryptophan => quinolinate => NAD (M00912)
